L-lysine degradation via saccharopine pathway in Teichococcus coralli

Class: Amino-acid degradation. Proteins placed by automatic annotation (unreviewed entries).

Sub-pathway: glutaryl-CoA from L-lysine
Step 6 of 6: dihydrolipoyllysine-residue succinyltransferase (EC 2.3.1.61). Genes: odhB (E0493_18935, A0A845BJF1)
  N(6)-[(R)-dihydrolipoyl]-L-lysyl-[protein] + succinyl-CoA = N(6)-[(R)-S(8)-succinyldihydrolipoyl]-L-lysyl-[protein] + CoA [RHEA:15213]
